Organism: Planotetraspora thailandica. Proteins placed by automatic annotation (unreviewed entries).

Member: enoyl-[acyl-carrier-protein] reductase (NADH) (EC 1.3.1.9). Genes: Pth03_01430 (A0A8J3XT14)
  a 2,3-saturated acyl-[ACP] + NAD(+) = a (2E)-enoyl-[ACP] + NADH + H(+) [RHEA:10240]

Pathway: mycolic acid biosynthesis (lipid metabolism) in Planotetraspora thailandica.
